Transport, extracellular in Echinicola pacifica DSM 19836
Subsystem of EMBL GEMs Echinicola pacifica DSM 19836, a genome-scale metabolic model of Echinicola pacifica DSM 19836. It holds 34 reactions and 27 genes.
The model file names no subsystems; reactions are grouped by the subsystem or pathway that their identifiers have in BiGG, VMH, KEGG or MetaCyc, so a group may be only a fragment of its pathway.

1. Acetaldehyde reversible transport
   Acetaldehyde [extracellular space] <-> Acetaldehyde [cytosol]
   Genes: none (spontaneous)

2. L alanine reversible transport via proton symport
   L-Alanine [extracellular space] + H+ [extracellular space] <-> L-Alanine [cytosol] + H+ [cytosol]
   Genes: WP_018473590.1 or WP_018474876.1

3. Alanine-Sodium symporter
   L-Alanine [extracellular space] + Sodium [extracellular space] -> L-Alanine [cytosol] + Sodium [cytosol]
   Genes: WP_018473590.1

4. Benzoate transport (diffusion)
   Benzoate [extracellular space] <-> Benzoate [cytosol]
   Genes: none (spontaneous)

5. Choline transport via proton symport
   Choline [extracellular space] + H+ [extracellular space] <-> Choline [cytosol] + H+ [cytosol]
   Genes: WP_018472091.1

6. CO2 transporter via diffusion
   CO2 [extracellular space] <-> CO2 [cytosol]
   Genes: none (spontaneous)

7. Deoxycytidine transport in via proton symport
   Deoxycytidine [extracellular space] + H+ [extracellular space] -> Deoxycytidine [cytosol] + H+ [cytosol]
   Genes: WP_018474408.1

8. Ethanolamine transport via diffusion  extracellular
   Ethanolamine [extracellular space] <-> Ethanolamine [cytosol]

9. L-fucose transport via proton symport
   L-Fucose [extracellular space] + H+ [extracellular space] <-> L-Fucose [cytosol] + H+ [cytosol]
   Genes: WP_018475228.1

10. D-glucose transport in via proton symport
   D-Glucose [extracellular space] + H+ [extracellular space] -> D-Glucose [cytosol] + H+ [cytosol]
   Genes: WP_018474504.1 or WP_018474631.1

11. Glyceraldehyde facilitated diffusion
   D-Glyceraldehyde [extracellular space] <-> D-Glyceraldehyde [cytosol]
   Genes: WP_018475276.1

12. Glycolate transport via proton symport, reversible
   Glycolate [extracellular space] + H+ [extracellular space] <-> Glycolate [cytosol] + H+ [cytosol]

13. Glycerol transport via channel
   Glycerol [cytosol] <-> Glycerol [extracellular space]
   Genes: WP_018475276.1

14. Glycine reversible transport via proton symport
   Glycine [extracellular space] + H+ [extracellular space] <-> Glycine [cytosol] + H+ [cytosol]
   Genes: WP_018473590.1

15. Glutathione transport
   Reduced glutathione [extracellular space] -> Reduced glutathione [cytosol]

16. H2O transport via diffusion
   H2O [extracellular space] <-> H2O [cytosol]
   Genes: WP_018474243.1 (can also be spontaneous)

17. H2St
   Hydrogen sulfide [extracellular space] <-> Hydrogen sulfide [cytosol]
   Genes: none (spontaneous)

18. L-idonate transport via proton symport, reversible, EC 3.6.3
   H+ [extracellular space] + L-Idonate [extracellular space] <-> H+ [cytosol] + L-Idonate [cytosol]
   Genes: WP_026235665.1

19. Potassium reversible transport  via proton symport
   H+ [extracellular space] + Potassium [extracellular space] -> H+ [cytosol] + Potassium [cytosol]
   Genes: WP_018472729.1 or WP_018474345.1 or WP_018474495.1 or WP_018475420.1

20. Lactose transport via proton symport
   H+ [extracellular space] + Lactose [extracellular space] <-> H+ [cytosol] + Lactose [cytosol]

21. Sodium proton antiporter  HNA is 11
   Sodium [cytosol] + H+ [extracellular space] -> H+ [cytosol] + Sodium [extracellular space]
   Genes: WP_018475885.1 or WP_026235886.1

22. Ammonia reversible transport
   Ammonium [extracellular space] <-> Ammonium [cytosol]
   Genes: WP_018472676.1 or WP_018475868.1 (can also be spontaneous)

23. NMN permease
   NMN [extracellular space] -> NMN [cytosol]

24. NO transport (diffusion)
   Nitric oxide [extracellular space] <-> Nitric oxide [cytosol]

25. O2 transport  diffusion
   O2 [extracellular space] <-> O2 [cytosol]
   Genes: none (spontaneous)

26. Phosphate reversible transport via symport
   H+ [extracellular space] + Phosphate [extracellular space] <-> H+ [cytosol] + Phosphate [cytosol]
   Genes: WP_026235818.1

27. Pantothenate reversible transport via proton symport
   H+ [extracellular space] + (R)-Pantothenate [extracellular space] <-> H+ [cytosol] + (R)-Pantothenate [cytosol]
   Genes: WP_018475763.1

28. L proline reversible transport via proton symport
   H+ [extracellular space] + L-Proline [extracellular space] <-> H+ [cytosol] + L-Proline [cytosol]
   Genes: WP_018472181.1 or WP_018474515.1

29. Na+/Proline-L symporter
   Sodium [extracellular space] + L-Proline [extracellular space] -> Sodium [cytosol] + L-Proline [cytosol]
   Genes: WP_018472874.1 or WP_018474515.1 or WP_018475900.1 or WP_026235584.1

30. SO4t4 2
   2 Sodium [extracellular space] + Sulfate [extracellular space] -> 2 Sodium [cytosol] + Sulfate [cytosol]
   Genes: WP_018474359.1

31. Spermidine transport out via proton antiport
   Spermidine [cytosol] + H+ [extracellular space] -> H+ [cytosol] + Spermidine [extracellular space]
   Genes: WP_044201879.1

32. Thiamine transport in via proton symport
   H+ [extracellular space] + Thiamin [extracellular space] -> H+ [cytosol] + Thiamin [cytosol]

33. Urea transport via facilitate diffusion
   Urea [extracellular space] <-> Urea [cytosol]
   Genes: WP_018475276.1

34. Uridine transport in via proton symport
   H+ [extracellular space] + Uridine [extracellular space] -> H+ [cytosol] + Uridine [cytosol]
   Genes: WP_018474408.1

Genes: WP_018473590.1, WP_018474876.1, WP_018472091.1, WP_018474408.1, WP_018475228.1, WP_018474504.1, WP_018474631.1, WP_018475276.1, WP_018474243.1, WP_026235665.1, WP_018472729.1, WP_018474345.1, WP_018474495.1, WP_018475420.1, WP_018475885.1, WP_026235886.1, WP_018472676.1, WP_018475868.1, WP_026235818.1, WP_018475763.1, WP_018472181.1, WP_018474515.1, WP_018472874.1, WP_018475900.1, WP_026235584.1, WP_018474359.1, WP_044201879.1